# Phenylalanine metabolism - Prevotella heparinolytica
KEGG pathway bhf00360
Organism: Prevotella heparinolytica (Prokaryotes > Bacteria > Bacteroidota > Bacteroides)
Derived from the reference map by orthology, which does not show that the pathway is active here.
Class: Metabolism > Amino acid metabolism

[Reactions]
- Phenylacetic acid => Phenylacetyl-CoA. ATP + Phenylacetic acid + CoA <=> AMP + Diphosphate + Phenylacetyl-CoA (R02539, EC 6.2.1.30). Catalysed by phenylacetate-CoA ligase: C3V43_03875.
- Phenylpyruvate <=> L-Phenylalanine. L-Phenylalanine + 2-Oxoglutarate <=> Phenylpyruvate + L-Glutamate (R00694, EC 2.6.1.1, 2.6.1.9). Catalysed by aspartate aminotransferase: C3V43_01440, C3V43_14640; histidinol-phosphate aminotransferase: hisC (C3V43_05160).
